Target: ARFGEF2
Organism: Homo sapiens
Evidence: text mining, prediction, high-throughput screens or automatic expansion of pathway diagrams; not curated as such by hand
Identifier: Q9Y6D5
Protein name: Brefeldin A-inhibited guanine nucleotide-exchange protein 2

Text-mined or predicted regulation:
PRKDC (DNA-dependent protein kinase catalytic subunit) acts on ARFGEF2 [NetworKIN; PMID 17570479]
RPS6KA3 (Ribosomal protein S6 kinase alpha-3) acts on ARFGEF2 [NetworKIN; PMID 17570479]
Transcription factors without a cited paper, each regulates transcription of ARFGEF2: CEBPA, CTCF, E2F1, EGR1, ETS1, FOS, FOXA1, GATA3, HNF4A, RUNX1, SOX2, STAT1 [PAZAR, DoRothEA confidence D]; ELF3, ESRRA, ETV4, ETV6, FOXK2, GLYR1, IKZF1, PGR, POU4F2, TFAP4, XBP1, ZKSCAN1, ZNF592 [ReMap, DoRothEA confidence D]; ESR1, TFAP2C [PAZAR, ReMap, DoRothEA confidence B]; GATA2 [ENCODE-proximal, PAZAR, DoRothEA confidence D]; MITF [HOCOMOCO, JASPAR, PAZAR, ReMap, DoRothEA confidence B]; MYC, TAF1, USF2 [ENCODE-proximal]; NCOA1, NCOA2, NCOA3, POU2F1 [ARACNe-GTEx, ReMap, DoRothEA confidence C]; USF1 [ENCODE-proximal, HOCOMOCO, JASPAR, ReMap, DoRothEA confidence C]
Phosphorylation at Ser690 by RPS6KA3 [KEA; PMID 17570479]
Phosphorylation at Thr691 by PRKDC [KEA; PMID 17570479]